A KEGG organism pathway
Organism: Micromonospora sp. HM134 (Prokaryotes > Bacteria > Actinomycetota > Micromonospora)
Genes are placed on KEGG's reference pathway by orthology. The organism may not use every step.

[Reactions]
* Sedoheptulose 7-phosphate <=> D-glycero-beta-D-manno-Heptose 7-phosphate (R05645, EC 5.3.1.28). Catalysed by D-sedoheptulose 7-phosphate isomerase: FJK98_10430.
* D-glycero-beta-D-manno-Heptose 7-phosphate => D-glycero-beta-D-manno-Heptose 1,7-bisphosphate. ATP + D-glycero-beta-D-manno-Heptose 7-phosphate <=> ADP + D-glycero-beta-D-manno-Heptose 1,7-bisphosphate (R05646, EC 2.7.1.167). Catalysed by D-beta-D-heptose 7-phosphate kinase / D-beta-D-heptose 1-phosphate adenosyltransferase: FJK98_10435.
* D-glycero-beta-D-manno-Heptose 1-phosphate => ADP-D-glycero-beta-D-manno-heptose. ATP + D-glycero-beta-D-manno-Heptose 1-phosphate <=> Diphosphate + ADP-D-glycero-beta-D-manno-heptose (R05644, EC 2.7.7.70). Catalysed by D-beta-D-heptose 7-phosphate kinase / D-beta-D-heptose 1-phosphate adenosyltransferase: FJK98_10435.
* Sedoheptulose 7-phosphate <=> D-glycero-alpha-D-manno-Heptose 7-phosphate (R09769, EC 5.3.1.28). Catalysed by D-sedoheptulose 7-phosphate isomerase: FJK98_10430.

The pathway described above: Lipopolysaccharide biosynthesis - Micromonospora sp. HM134
KEGG pathway mich00540
Class: Metabolism > Glycan biosynthesis and metabolism
